Organism: Cenchrus purpureus
Source: MapMan bin assignment (PLAZA 5.0)

Deoxyhypusine synthase (3):
GWHGAORA019569 GWHGAORA050995 GWHGAORA051002

Deoxyhypusine hydroxylase (2):
GWHGAORA025836, GWHGAORA061153

MapMan bin: Protein biosynthesis > translation elongation > eEF5 poly-P/G elongation factor activity > regulatory eEF5 hypusination
Identifier: 17.5.3.2
Parent bin: Protein biosynthesis > translation elongation > eEF5 poly-P/G elongation factor activity
Child terms with annotated genes: Protein biosynthesis > translation elongation > eEF5 poly-P/G elongation factor activity > regulatory eEF5 hypusination > deoxyhypusine synthase (3); Protein biosynthesis > translation elongation > eEF5 poly-P/G elongation factor activity > regulatory eEF5 hypusination > deoxyhypusine hydroxylase (2)
